Organism: Brassica rapa
Source: MapMan bin assignment (PLAZA 5.0)

Genes assigned to this bin (2):
- BraA10t43460Z
- BraA03t10663Z

MapMan bin: Protein translocation > peroxisome > importomer translocation system > cargo-receptor system > component Pex5
Identifier: 23.4.1.1.1
Parent bin: Protein translocation > peroxisome > importomer translocation system > cargo-receptor system
